Organism: Aeromonas diversa CDC 2478-85. Proteins placed by automatic annotation (unreviewed entries).

Sub-pathway: pyridoxine 5'-phosphate from D-erythrose 4-phosphate
Step 1 of 5: erythrose-4-phosphate dehydrogenase (EC 1.2.1.72). Genes: epd (G114_01454, N9U5M6)
  D-erythrose 4-phosphate + NAD(+) + H2O = 4-phospho-D-erythronate + NADH + 2 H(+) [RHEA:12056]
Step 2 of 5: 4-phosphoerythronate dehydrogenase (EC 1.1.1.290). Genes: pdxB (G114_11675, N9VJI4)
  4-phospho-D-erythronate + NAD(+) = (R)-3-hydroxy-2-oxo-4-phosphooxybutanoate + NADH + H(+) [RHEA:18829]
Step 3 of 5: phosphoserine transaminase (EC 2.6.1.52). Genes: serC (G114_15166, N9V6W2)
  4-(phosphooxy)-L-threonine + 2-oxoglutarate = (R)-3-hydroxy-2-oxo-4-phosphooxybutanoate + L-glutamate [RHEA:16573]
  O-phospho-L-serine + 2-oxoglutarate = 3-phosphooxypyruvate + L-glutamate [RHEA:14329]
Step 4 of 5: 4-hydroxythreonine-4-phosphate dehydrogenase (EC 1.1.1.262). Genes: pdxA (G114_00680, N9U6B2)
  4-(phosphooxy)-L-threonine + NAD(+) = 3-amino-2-oxopropyl phosphate + CO2 + NADH [RHEA:32275]
Step 5 of 5: pyridoxine 5'-phosphate synthase (EC 2.6.99.2). Genes: pdxJ (G114_01724, N9VQD2)
  3-amino-2-oxopropyl phosphate + 1-deoxy-D-xylulose 5-phosphate = pyridoxine 5'-phosphate + phosphate + 2 H2O + H(+) [RHEA:15265]

Pathway: pyridoxine 5'-phosphate biosynthesis (cofactor biosynthesis) in Aeromonas diversa CDC 2478-85.
